Organism: Halocalculus aciditolerans. Proteins placed by automatic annotation (unreviewed entries).

Sub-pathway: (S)-dihydroorotate from bicarbonate
Step 1 of 3: carbamoyl-phosphate synthase (glutamine-hydrolyzing) (EC 6.3.5.5); glutaminase (EC 3.5.1.2). Genes: carA (GCM10009039_07830, A0A830FJ37)
  hydrogencarbonate + L-glutamine + 2 ATP + H2O = carbamoyl phosphate + L-glutamate + 2 ADP + phosphate + 2 H(+) [RHEA:18633]
  L-glutamine + H2O = L-glutamate + NH4(+) [RHEA:15889]
Step 1 of 3: carbamoyl-phosphate synthase (glutamine-hydrolyzing) (EC 6.3.5.5); carbamoyl-phosphate synthase (ammonia) (EC 6.3.4.16). Genes: carB (GCM10009039_07840, A0A830F938)
  hydrogencarbonate + L-glutamine + 2 ATP + H2O = carbamoyl phosphate + L-glutamate + 2 ADP + phosphate + 2 H(+) [RHEA:18633]
  hydrogencarbonate + NH4(+) + 2 ATP = carbamoyl phosphate + 2 ADP + phosphate + 2 H(+) [RHEA:18029]
Step 2 of 3: aspartate carbamoyltransferase (EC 2.1.3.2). Genes: pyrB (GCM10009039_10060, A0A830FHP7)
  carbamoyl phosphate + L-aspartate = N-carbamoyl-L-aspartate + phosphate + H(+) [RHEA:20013]
Step 3 of 3: dihydroorotase (EC 3.5.2.3). Genes: pyrC (GCM10009039_29390, A0A830F714)
  (S)-dihydroorotate + H2O = N-carbamoyl-L-aspartate + H(+) [RHEA:24296]

Sub-pathway: orotate from (S)-dihydroorotate (quinone route)
Step 1 of 1: dihydroorotate dehydrogenase (quinone) (EC 1.3.5.2). Genes: pyrD (GCM10009039_00030, A0A830FGR7)
  (S)-dihydroorotate + a quinone = orotate + a quinol [RHEA:30187]

Sub-pathway: UMP from orotate
Step 1 of 2: orotate phosphoribosyltransferase (EC 2.4.2.10). Genes: pyrE (GCM10009039_03870, A0A830FF15)
  orotidine 5'-phosphate + diphosphate = orotate + 5-phospho-alpha-D-ribose 1-diphosphate [RHEA:10380]
Step 2 of 2: orotidine-5'-phosphate decarboxylase (EC 4.1.1.23). Genes: pyrF (GCM10009039_05950, A0A830FFR9)
  orotidine 5'-phosphate + H(+) = UMP + CO2 [RHEA:11596]

Pathway: UMP biosynthesis via de novo pathway (pyrimidine metabolism) in Halocalculus aciditolerans.
